# Amino acid metabolism > biosynthesis > pyruvate family > pyruvate-derived amino acids > leucine > 3-isopropylmalate dehydrogenase

Organism: Beta vulgaris
Source: MapMan bin assignment (PLAZA 5.0)

Genes assigned to this bin (1):
- EL10Ac9g21856

Identifier: 4.1.3.2.5.3
Parent bin: Amino acid metabolism > biosynthesis > pyruvate family > pyruvate-derived amino acids > leucine
